MapMan bin: 10 > 1 > 1 > 6
Species: Solanum tuberosum
Database: MapMan bin assignment (Mercator4 v7, UniTato)
Identifier: 10.1.1.6
Parent bin: Phytohormone action > abscisic acid > biosynthesis

Genes assigned to this bin (1):
- Soltu.DM.07G028460
